Organism: Sphingorhabdus pulchriflava. Proteins placed by automatic annotation (unreviewed entries).

Sub-pathway: acetoacetate and fumarate from L-phenylalanine
Step 1 of 6: phenylalanine 4-monooxygenase (EC 1.14.16.1). Genes: DXH95_06550 (A0A371BHG4)
  (6R)-L-erythro-5,6,7,8-tetrahydrobiopterin + L-phenylalanine + O2 = (4aS,6R)-4a-hydroxy-L-erythro-5,6,7,8-tetrahydrobiopterin + L-tyrosine [RHEA:20273]

Pathway: L-phenylalanine degradation (amino-acid degradation) in Sphingorhabdus pulchriflava.
